L-arginine degradation I (arginase pathway)

Organism: Solanum lycopersicum
Source: TomatoCyc table of 20230103 (computationally predicted pathway/genome database)

Reactions in order:
1. H2O + L-arginine => urea + L-ornithine (EC 3.5.3.1; ARGINASE-RXN)
   enzyme: arginase, encoded by ARG2, ARG1, Solyc01g091160.4, Solyc01g091170.3
2. L-ornithine + 2-oxoglutarate => L-glutamate + L-glutamate 5-semialdehyde (EC 2.6.1.13; ORNITHINE-GLU-AMINOTRANSFERASE-RXN)
   enzyme: ornithine aminotransferase, encoded by Solyc08g048460.2
   enzyme: Ornithine--oxo-glutarate aminotransferase, encoded by Solyc08g048450.4
3. L-glutamate 5-semialdehyde + H2O + NAD+ => L-glutamate + NADH + 2 H+ (EC 1.2.1.88; RXN-14116)
   enzyme: L-glutamate γ-semialdehyde dehydrogenase, encoded by Solyc06g019170.3, Solyc06g071000.3, Solyc08g043170.5

Genes (7): ARG2, ARG1, Solyc08g048460, OAT, Solyc06g019170, ADH12A1, Solyc08g043170

Identifier: ARGASEDEG-PWY
Synonyms: L-arginase degradative pathway; L-glutamate biosynthesis
Pathway class: L-arginine Degradation; L-glutamate Biosynthesis
Evidence in the reference record: computational

Summary (from the reference record of this pathway):
General Background Arginase-mediated L-arginine degradation is widely distributed in the biosphere, and is found in all primary kingdoms [PMID 8759304]. The first step in this process, catalyzed by the enzyme arginase, is the hydrolysis of L-arginine to form L-ornithine and urea. There are many variations of the arginase pathway, since the fate of the products of the arginase reaction may be different in different organisms. Variants of arginase-based L-arginine-degradation pathways include arginine degradation I (arginase pathway), arginine degradation VI (arginase 2 pathway), and arginine degradation VII (arginase 3 pathway). About This Pathway This variant is the "classical" arginase pathway, having the widest distribution. The pathway is found in mammals as well as many bacteria. In this pathway L-arginine is converted into L-glutamate in a series of three steps; following the initial step, catalyzed by arginase, L-ornithine is converted to L-glutamate γ-semialdehyde by ornithine aminotransferase (OAT). L-glutamate γ-semialdehyde undergoes a spontaneous conversion to (S)-1-pyrroline-5-carboxylate, which is then converted in the third step, catalyzed by Δ-1-pyrroline-5-carboxylate dehydrogenase, to L-glutamate. In a subsequent step glutamate dehydrogenase (GDH) removes the amino group from L-glutamate, generating 2-oxoglutarate, which is fed to the TCA cycle (see glutamate degradation I). Such conversion into L-glutamate is a common route for the degradation of amino acids, including L-glutamine, L-histidine, and L-proline (see the pathways glutamine degradation I, histidine degradation I and proline degradation). In mammals, the enzymes catalyzing the reactions of this pathway are present in the mitochondrial matrix. There are two isoforms of mammalian arginases - a mitochondrial form, including the humane arginase type 2, and a cytosolic form, which includes the human arginase type 1. The cytosolic arginases, however, are believed to be involved mostly in the urea cycle (see urea cycle) [PMID 6408859], although this notion has been questioned [PMID 15050972]. Human arginases were found in many tissues, including kidney and prostate, brain, skeletal muscle, placenta, lung, mammary gland, macrophage, uterus, testis, and gut [PMID 9256072, 15050972]. In prokaryotes, this pathway is used for the catabolism of L-arginine as either a carbon or a nitrogen source. Arginases have been detected in and characterized from several species, including bacilii [PMID 2029528, 7540694], agrobacteria [PMID 3758074, 3957872], cyanobacteria [PMID 100070, 10648527], Proteus spp. [PMID 4579440], Thermus aquaticus [PMID 64178], and mycobacteria [PMID 13192096]. However, in most of these cases the fate of L-ornithine is not known [PMID 3534538]. In some cases L-arginine can can be utilized by the organism as both carbon and nitrogen source, while in others it is used only as a nitrogen source. In addition, some organisms possess the enzyme urease, which converts the urea formed by arginase into carbon monoxide and ammonia, a favorite nitrogen source. In some strains, such as Bacillus licheniformis, the pathway is subject to strong catabolite repression during growth on glucose [PMID 5674049]. In some strains, the pathway is also subject to nitrogen catabolite repression. Such regulation is species specific and is not universal [PMID 6124533]. Although this pathway was not originally believed to act in plants, later studies provided evidence for its existence [PMID 18419821, 18621980]. For example, in Pinus sylvestris (Scots pine), this pathway appears to be required to provide the glutamate that is needed for glutamine biosynthesis during the early stages of seed germination [PMID 18621980]. However, further work will be required to determine if this is the only pathway that operates in plants, or whether additional pathways such as arginine degradation VI (arginase 2 pathway) can also contribute to arginine degradation [PMID 18419821, 9576796].
